A KEGG organism pathway
Organism: Ferriphaselus amnicola (Prokaryotes > Bacteria > Betaproteobacteria > Ferriphaselus)
The steps and any description are KEGG's general ones. This genome's genes are matched to them by orthology.
Only part of this genome's gene assignments is listed here.

Genes
- OYT1_ch1108: DNA ligase (NAD+) [K01972; EC 6.5.1.2]
- OYT1_ch0156: DNA polymerase I [K02335; EC 2.7.7.7]
- OYT1_ch0150: DNA helicase II [K03657; EC 5.6.2.4]
- OYT1_ch2630: Transcription-repair-coupling factor [K03723; EC 5.6.2.4]

The pathway described above: Nucleotide excision repair - Ferriphaselus amnicola
KEGG pathway fam03420
Class: Genetic Information Processing > Replication and repair
